# Monobactam biosynthesis - Desulfoglaeba alkanexedens
KEGG pathway dax00261
Organism: Desulfoglaeba alkanexedens (Prokaryotes > Bacteria > Thermodesulfobacteriota > Desulfoglaeba)
Projected from a reference pathway through KEGG orthologs, so not all of it need apply to this organism.
Class: Metabolism > Biosynthesis of other secondary metabolites

Monobactams are beta-lactam antibiotics containing a monocyclic beta-lactam nucleus, which is structurally different from penicillin and cephalosporin core structures with another fused ring. This diagram shows biosynthesis of nocardicin A, a naturally occurring monobactam, via the pentapeptide formed by condensation of L-4-hydroxyphenylglycine (L-pHPG), L-arginine and L-serine. Other naturally occurring monobactams are also shown but the biosynthetic pathway is not yet fully characterized. Sulfazecin and other 3-aminomonobactamic acid derivatives are derived from serine or threonine, and tabtoxinine-beta-lactam is a phytotoxin. Aztreonam, a synthetic monobactam originally isolated as SQ 26,180 from Chromobacterium violaceum, is the first clinically used monobactam.

Reactions:
  L-Aspartate => 4-Phospho-L-aspartate. ATP + L-Aspartate <=> ADP + 4-Phospho-L-aspartate (R00480, EC 2.7.2.4). Catalysed by aspartate kinase: FDQ92_00840.
  Sulfate => Adenylyl sulfate. ATP + Sulfate <=> Diphosphate + Adenylyl sulfate (R00529, EC 2.7.7.4). Catalysed by sulfate adenylyltransferase: sat (FDQ92_09405), FDQ92_07120.
  Pyruvate + L-Aspartate 4-semialdehyde => (2S,4S)-4-Hydroxy-2,3,4,5-tetrahydrodipicolinate. L-Aspartate 4-semialdehyde + Pyruvate <=> (2S,4S)-4-Hydroxy-2,3,4,5-tetrahydrodipicolinate + H2O (R10147, EC 4.3.3.7). Catalysed by 4-hydroxy-tetrahydrodipicolinate synthase: FDQ92_00955.
  (2S,4S)-4-Hydroxy-2,3,4,5-tetrahydrodipicolinate => 2,3,4,5-Tetrahydrodipicolinate. 2,3,4,5-Tetrahydrodipicolinate + NAD+ + H2O <=> (2S,4S)-4-Hydroxy-2,3,4,5-tetrahydrodipicolinate + NADH + H+ (R04198, EC 1.17.1.8). Catalysed by 4-hydroxy-tetrahydrodipicolinate reductase: FDQ92_00960.
  (2S,4S)-4-Hydroxy-2,3,4,5-tetrahydrodipicolinate => 2,3,4,5-Tetrahydrodipicolinate. 2,3,4,5-Tetrahydrodipicolinate + NADP+ + H2O <=> (2S,4S)-4-Hydroxy-2,3,4,5-tetrahydrodipicolinate + NADPH + H+ (R04199, EC 1.17.1.8). Catalysed by 4-hydroxy-tetrahydrodipicolinate reductase: FDQ92_00960.

Other genes on the map:
  FDQ92_02880: aspartate-semialdehyde dehydrogenase [K00133; EC 1.2.1.11]
